One subsystem of Gut microbiome atlas model msp_1326, a genome-scale metabolic model of unclassified Mitsuokella (metagenomic species pangenome msp_1326): 18 reactions.
The model file names no subsystems; reactions are grouped by the subsystem or pathway that their identifiers have in BiGG, VMH, KEGG or MetaCyc, so a group may be only a fragment of its pathway.

1. L-Arginine carboxy-lyase, EC 4.1.1.19
   L-Arginine + H+ → CO2 + Agmatine  (cytosol)

2. L-Proline:NAD+ 5-oxidoreductase, EC 1.5.1.2
   NAD + L-Proline ⇌ NADH + H+ + 1-Pyrroline-5-carboxylate  (cytosol)

3. L-Proline:NADP+ 5-oxidoreductase, EC 1.5.1.2
   NADP + L-Proline ⇌ NADPH + H+ + 1-Pyrroline-5-carboxylate  (cytosol)

4. 4-Aminobutyraldehyde:NAD+ oxidoreductase, EC 1.2.1.3
   H2O + NADP + 4-Aminobutanal → NADPH + 2 H+ + GABA  (cytosol)

5. N2-Acetyl-L-ornithine:2-oxoglutarate aminotransferase, EC 2.6.1.11
   2-Oxoglutarate + N-Acetylornithine ⇌ L-Glutamate + 2-Acetamido-5-oxopentanoate  (cytosol)

6. ATP:L-glutamate 5-phosphotransferase, EC 2.7.2.11
   ATP + L-Glutamate + H+ ⇌ ADP + L-Glutamyl 5-phosphate  (cytosol)

7. L-Glutamate-5-semialdehyde:NADP+ 5-oxidoreductase (phosphorylationg), EC 1.2.1.41
   NADP + Phosphate + L-Glutamate5-semialdehyde ⇌ NADPH + L-Glutamyl 5-phosphate  (cytosol)

8. Acetyl-CoA:L-glutamate N-acetyltransferase, EC 2.3.1.1
   Acetyl-CoA + L-Glutamate → CoA + H+ + N-Acetyl-L-glutamate  (cytosol)

9. N2-Acetyl-L-ornithine:L-glutamate N-acetyltransferase, EC 2.3.1.35
   L-Glutamate + N-Acetylornithine ⇌ Ornithine + N-Acetyl-L-glutamate  (cytosol)

10. L-Ornithine carboxy-lyase, EC 4.1.1.17
   Ornithine + H+ → CO2 + Putrescine  (cytosol)

11. Acetyl-CoA:alkane-alpha,omega-diamine N-acetyltransferase, EC 2.3.1.57
   Acetyl-CoA + Putrescine → CoA + H+ + N-Acetylputrescine  (cytosol)

12. Carbamoyl-phosphate:L-ornithine carbamoyltransferase, EC 2.1.3.3
   Ornithine + Carbamoylphosphate → Phosphate + 2 H+ + Citrulline  (cytosol)

13. ATP:N-acetyl-L-glutamate 5-phosphotransferase, EC 2.7.2.8
   ATP + H+ + N-Acetyl-L-glutamate ⇌ ADP + n-acetylglutamyl-phosphate  (cytosol)

14. N-Acetyl-L-glutamate-5-semialdehyde:NADP+ 5-oxidoreductase, EC 1.2.1.38
   NADP + Phosphate + 2-Acetamido-5-oxopentanoate ⇌ NADPH + n-acetylglutamyl-phosphate  (cytosol)

15. 4-aminobutanal:NAD+ 1-oxidoreductase, EC 1.2.1.19, 1.2.1.3
   H2O + NAD + 4-Aminobutanal → NADH + 2 H+ + GABA  (cytosol)

16. trans-4-Hydroxy-L-proline:NAD+ 5-oxidoreductase, EC 1.5.1.2, 1.5.1.12
   NAD + trans-4-Hydroxy-L-proline ⇌ NADH + H+ + 3-Hydroxy-L-1-pyrroline-5-carboxylate  (cytosol)

17. trans-4-Hydroxy-L-proline:NADP+ 5-oxidoreductase, EC 1.5.1.2, 1.5.1.12
   NADP + trans-4-Hydroxy-L-proline ⇌ NADPH + H+ + 3-Hydroxy-L-1-pyrroline-5-carboxylate  (cytosol)

18. N4-Acetylaminobutanal:NAD+ oxidoreductase, EC 1.2.1.3
   H2O + NAD + N4-Acetylaminobutanal → NADH + 2 H+ + 4-Acetamidobutanoate  (cytosol)

Subsystem: Arginine and proline metabolism